One subsystem of EMBL GEMs Salsuginibacillus kocurii DSM 18087, a genome-scale metabolic model of Salsuginibacillus kocurii DSM 18087: 7 reactions and 6 genes.
The model file names no subsystems; reactions are grouped by the subsystem or pathway that their identifiers have in BiGG, VMH, KEGG or MetaCyc, so a group may be only a fragment of its pathway.

- D-Glucose 6-phosphate <=> Beta D glucose 6 phosphate in the cytosol. Glucose 6 phosphate isomerase (EC 5.3.1.9), encoded by WP_018921811.1.
- 6-Phospho-D-gluconate + NADP+ => CO2 + NADPH + D-Ribulose 5-phosphate in the cytosol. Phosphogluconate dehydrogenase (EC 1.1.1.44), encoded by WP_018922639.1.
- D-Ribulose 5-phosphate <=> D-Xylulose 5-phosphate in the cytosol. Ribulose 5-phosphate 3-epimerase (EC 5.1.3.1), encoded by WP_018921297.1.
- Alpha-D-Ribose 5-phosphate + D-Xylulose 5-phosphate <=> Glyceraldehyde 3-phosphate + Sedoheptulose 7-phosphate in the cytosol. Transketolase (EC 2.2.1.1), encoded by WP_018922442.1.
- Glyceraldehyde 3-phosphate + Sedoheptulose 7-phosphate <=> D-Erythrose 4-phosphate + D-Fructose 6-phosphate in the cytosol. Transaldolase (EC 2.2.1.2), encoded by WP_018923193.1.
- D-Erythrose 4-phosphate + D-Xylulose 5-phosphate <=> D-Fructose 6-phosphate + Glyceraldehyde 3-phosphate in the cytosol. Transketolase (EC 2.2.1.1), encoded by WP_018922442.1.
- Alpha-D-Ribose 5-phosphate <=> D-Ribulose 5-phosphate in the cytosol. Ribose-5-phosphate isomerase (EC 5.3.1.6), encoded by WP_018924611.1.

Subsystem: Pentose phosphate pathway